IMP biosynthesis via de novo pathway in Alginatibacterium sediminis

Class: Purine metabolism. Proteins placed by automatic annotation (unreviewed entries).

Sub-pathway: IMP from 5-formamido-1-(5-phospho-D-ribosyl)imidazole-4-carboxamide
Step 1 of 1: IMP cyclohydrolase (EC 3.5.4.10); phosphoribosylaminoimidazolecarboxamide formyltransferase (EC 2.1.2.3). Genes: purH (DBZ36_16305, A0A420E962)
  IMP + H2O = 5-formamido-1-(5-phospho-D-ribosyl)imidazole-4-carboxamide [RHEA:18445]
  (6R)-10-formyltetrahydrofolate + 5-amino-1-(5-phospho-beta-D-ribosyl)imidazole-4-carboxamide = 5-formamido-1-(5-phospho-D-ribosyl)imidazole-4-carboxamide + (6S)-5,6,7,8-tetrahydrofolate [RHEA:22192]

Sub-pathway: N(1)-(5-phospho-D-ribosyl)glycinamide from 5-phospho-alpha-D-ribose 1-diphosphate
Step 1 of 2: amidophosphoribosyltransferase (EC 2.4.2.14). Genes: purF (DBZ36_03825, A0A420EFX2)
  5-phospho-beta-D-ribosylamine + L-glutamate + diphosphate = 5-phospho-alpha-D-ribose 1-diphosphate + L-glutamine + H2O [RHEA:14905]
Step 2 of 2: phosphoribosylamine--glycine ligase (EC 6.3.4.13). Genes: purD (DBZ36_16310, A0A420E9C8)
  5-phospho-beta-D-ribosylamine + glycine + ATP = N(1)-(5-phospho-beta-D-ribosyl)glycinamide + ADP + phosphate + H(+) [RHEA:17453]

Sub-pathway: N(2)-formyl-N(1)-(5-phospho-D-ribosyl)glycinamide from N(1)-(5-phospho-D-ribosyl)glycinamide (10-formyl THF route)
Step 1 of 1: phosphoribosylglycinamide formyltransferase 1 (EC 2.1.2.2). Genes: purN (DBZ36_12390, A0A420EBI3)
  N(1)-(5-phospho-beta-D-ribosyl)glycinamide + (6R)-10-formyltetrahydrofolate = N(2)-formyl-N(1)-(5-phospho-beta-D-ribosyl)glycinamide + (6S)-5,6,7,8-tetrahydrofolate + H(+) [RHEA:15053]

Sub-pathway: N(2)-formyl-N(1)-(5-phospho-D-ribosyl)glycinamide from N(1)-(5-phospho-D-ribosyl)glycinamide (formate route)
Step 1 of 1: phosphoribosylglycinamide formyltransferase 2 (EC 6.3.1.21). Genes: purT (DBZ36_08350, A0A420EI94)
  N(1)-(5-phospho-beta-D-ribosyl)glycinamide + formate + ATP = N(2)-formyl-N(1)-(5-phospho-beta-D-ribosyl)glycinamide + ADP + phosphate + H(+) [RHEA:24829]

Sub-pathway: 5-amino-1-(5-phospho-D-ribosyl)imidazole from N(2)-formyl-N(1)-(5-phospho-D-ribosyl)glycinamide
Step 1 of 2: phosphoribosylformylglycinamidine synthase (EC 6.3.5.3). Genes: purL (DBZ36_13055, A0A420E9D2)
  N(2)-formyl-N(1)-(5-phospho-beta-D-ribosyl)glycinamide + L-glutamine + ATP + H2O = 2-formamido-N(1)-(5-O-phospho-beta-D-ribosyl)acetamidine + L-glutamate + ADP + phosphate + H(+) [RHEA:17129]
Step 2 of 2: phosphoribosylformylglycinamidine cyclo-ligase (EC 6.3.3.1). Genes: purM (DBZ36_12395, A0A420EBH7)
  2-formamido-N(1)-(5-O-phospho-beta-D-ribosyl)acetamidine + ATP = 5-amino-1-(5-phospho-beta-D-ribosyl)imidazole + ADP + phosphate + H(+) [RHEA:23032]

Sub-pathway: 5-amino-1-(5-phospho-D-ribosyl)imidazole-4-carboxylate from 5-amino-1-(5-phospho-D-ribosyl)imidazole (N5-CAIR route)
Step 2 of 2: 5-(carboxyamino)imidazole ribonucleotide mutase (EC 5.4.99.18). Genes: purE (DBZ36_00055, A0A420EN99)
  5-carboxyamino-1-(5-phospho-D-ribosyl)imidazole + H(+) = 5-amino-1-(5-phospho-D-ribosyl)imidazole-4-carboxylate [RHEA:13193]

Sub-pathway: 5-amino-1-(5-phospho-D-ribosyl)imidazole-4-carboxamide from 5-amino-1-(5-phospho-D-ribosyl)imidazole-4-carboxylate
Step 1 of 2: phosphoribosylaminoimidazolesuccinocarboxamide synthase (EC 6.3.2.6). Genes: purC (DBZ36_08045, A0A420EI52)
  5-amino-1-(5-phospho-D-ribosyl)imidazole-4-carboxylate + L-aspartate + ATP = (2S)-2-[5-amino-1-(5-phospho-beta-D-ribosyl)imidazole-4-carboxamido]succinate + ADP + phosphate + 2 H(+) [RHEA:22628]
Step 2 of 2: adenylosuccinate lyase (EC 4.3.2.2). Genes: DBZ36_05115 (A0A420EGK1)
  (2S)-2-[5-amino-1-(5-phospho-beta-D-ribosyl)imidazole-4-carboxamido]succinate = 5-amino-1-(5-phospho-beta-D-ribosyl)imidazole-4-carboxamide + fumarate [RHEA:23920]
  N(6)-(1,2-dicarboxyethyl)-AMP = fumarate + AMP [RHEA:16853]

Sub-pathway: formate from 10-formyl-5,6,7,8-tetrahydrofolate
Step 1 of 1: formyltetrahydrofolate deformylase (EC 3.5.1.10). Genes: purU (DBZ36_13570, A0A420E9X6)
  (6R)-10-formyltetrahydrofolate + H2O = (6S)-5,6,7,8-tetrahydrofolate + formate + H(+) [RHEA:19833]
